MapMan bin: Chromatin organisation > post-translational histone modification > histone lysine methylation > AOD group histone demethylase activities > lysine-specific demethylase (LDL3)
Species: Quercus lobata
Database: MapMan bin assignment (PLAZA 5.0)
Identifier: 12.3.3.7.2
Parent bin: Chromatin organisation > post-translational histone modification > histone lysine methylation > AOD group histone demethylase activities

Genes assigned to this bin (1):
- LDL3 (LSD1-like 3)
